RNA biosynthesis > RNA polymerase II-dependent transcription > transcription elongation > ELONGATOR transcription elongation complex > component ELP2
Spirodela polyrhiza, MapMan bin assignment (PLAZA 5.0)

Identifier: 15.3.5.2.2
Parent bin: RNA biosynthesis > RNA polymerase II-dependent transcription > transcription elongation > ELONGATOR transcription elongation complex

Genes assigned to this bin (1):
- Spipo0G0054900
